Lelliottia_amnigena_S31_bc31__testmultiplegenomes_RAST_fbamodel_SEED_model (TheMEMOLab/SalmonMicrobialGenomeAtlas_SMGA): Fatty acid biosynthesis
Organism: Lelliottia amnigena
34 reactions and 22 genes.
The model file names no subsystems; reactions are grouped by the subsystem or pathway that their identifiers have in BiGG, VMH, KEGG or MetaCyc, so a group may be only a fragment of its pathway.

1. (3R)-3-Hydroxybutanoyl-[acyl-carrier-protein] hydro-lyase (rxn05334_c0), EC 2.3.1.85, 2.3.1.86, 4.2.1.58
   (R)-3-Hydroxyoctanoyl-[acyl-carrier protein] <=> H2O + (2E)-Octenoyl-[acp]  (cytosol_0)
   Genes: Lelliottia_amnigena_S31_bc31__testmultiplegenomes.RAST.CDS.831 or Lelliottia_amnigena_S31_bc31__testmultiplegenomes.RAST.CDS.5730

2. Octanoyl acyl carrier protein malonyl CoA C acyltransferasedecarboxylating oxoacyl and enoyl reducing (rxn05325_c0), EC 1.3.1.9, 2.3.1.86
   NADH + H+ + (2E)-Octenoyl-[acp] => NAD + Octanoyl-ACP  (cytosol_0)
   Genes: Lelliottia_amnigena_S31_bc31__testmultiplegenomes.RAST.CDS.4570 or Lelliottia_amnigena_S31_bc31__testmultiplegenomes.RAST.CDS.4569

3. Octanoyl acyl carrier protein malonyl acyl carrier protein C acyltransferase decarboxylating (rxn05343_c0), EC 2.3.1.179, 2.3.1.180, 2.3.1.41
   Octanoyl-ACP + Malonyl-acyl-carrierprotein- => CO2 + 3-oxodecanoyl-acp + ACP  (cytosol_0)
   Genes: Lelliottia_amnigena_S31_bc31__testmultiplegenomes.RAST.CDS.6929 or Lelliottia_amnigena_S31_bc31__testmultiplegenomes.RAST.CDS.6930

4. (3R)-3-Hydroxydecanoyl-[acyl-carrier-protein]:NADP+ oxidoreductase (rxn05338_c0), EC 1.1.1.100, 2.3.1.85, 2.3.1.86
   NADP + (R)-3-Hydroxydecanoyl-[acyl-carrier protein] <=> NADPH + H+ + 3-oxodecanoyl-acp  (cytosol_0)
   Genes: Lelliottia_amnigena_S31_bc31__testmultiplegenomes.RAST.CDS.4346

5. Acyl carrier protein acetyltransferase (rxn05458_c0)
   CoA + H+ + hexadecanoyl-acp <=> Palmitoyl-CoA + ACP  (cytosol_0)
   Genes: Lelliottia_amnigena_S31_bc31__testmultiplegenomes.RAST.CDS.4348 or Lelliottia_amnigena_S31_bc31__testmultiplegenomes.RAST.CDS.4350 or Lelliottia_amnigena_S31_bc31__testmultiplegenomes.RAST.CDS.4349 or Lelliottia_amnigena_S31_bc31__testmultiplegenomes.RAST.CDS.4347 or Lelliottia_amnigena_S31_bc31__testmultiplegenomes.RAST.CDS.2848

6. Malonyl CoA acyl carrier protein S malonyltransferase (rxn05465_c0), EC 2.3.1.39, 2.3.1.85, 2.3.1.86
   H+ + Malonyl-CoA + ACP <=> CoA + Malonyl-acyl-carrierprotein-  (cytosol_0)
   Genes: Lelliottia_amnigena_S31_bc31__testmultiplegenomes.RAST.CDS.4349 or Lelliottia_amnigena_S31_bc31__testmultiplegenomes.RAST.CDS.4350 or Lelliottia_amnigena_S31_bc31__testmultiplegenomes.RAST.CDS.4347 or Lelliottia_amnigena_S31_bc31__testmultiplegenomes.RAST.CDS.4348 or Lelliottia_amnigena_S31_bc31__testmultiplegenomes.RAST.CDS.2848

7. butyryl acyl carrier protein malonyl acyl carrier protein C acyltransferase decarboxylating (rxn05346_c0), EC 2.3.1.179, 2.3.1.180, 2.3.1.41
   Butyryl-ACP + Malonyl-acyl-carrierprotein- => CO2 + 3-Oxohexanoyl-[acp] + ACP  (cytosol_0)
   Genes: Lelliottia_amnigena_S31_bc31__testmultiplegenomes.RAST.CDS.6929 or Lelliottia_amnigena_S31_bc31__testmultiplegenomes.RAST.CDS.6930

8. (3R)-3-Hydroxyhexanoyl-[acyl-carrier-protein]:NADP+ oxidoreductase (rxn05337_c0), EC 1.1.1.100, 2.3.1.85, 2.3.1.86
   NADP + D-3-Hydroxyhexanoyl-[acp] <=> NADPH + 3-Oxohexanoyl-[acp]  (cytosol_0)
   Genes: Lelliottia_amnigena_S31_bc31__testmultiplegenomes.RAST.CDS.4346

9. hexanoyl acyl carrier protein malonyl acyl carrier protein C acyltransferase decarboxylating (rxn05350_c0), EC 2.3.1.179, 2.3.1.180, 2.3.1.41
   H+ + Hexanoyl-ACP + Malonyl-acyl-carrierprotein- => CO2 + 3-oxooctanoyl-acp + ACP  (cytosol_0)
   Genes: Lelliottia_amnigena_S31_bc31__testmultiplegenomes.RAST.CDS.6929 or Lelliottia_amnigena_S31_bc31__testmultiplegenomes.RAST.CDS.6930

10. (3R)-3-Hydroxyoctanoyl-[acyl-carrier-protein]:NADP+ oxidoreductase (rxn05341_c0), EC 1.1.1.100, 2.3.1.85, 2.3.1.86
   NADP + (R)-3-Hydroxyoctanoyl-[acyl-carrier protein] <=> NADPH + H+ + 3-oxooctanoyl-acp  (cytosol_0)
   Genes: Lelliottia_amnigena_S31_bc31__testmultiplegenomes.RAST.CDS.4346

11. FabH (rxn08766_c0), EC 2.3.1.180
   Acetyl-CoA + Malonyl-acyl-carrierprotein- => CoA + CO2 + Acetoacetyl-ACP  (cytosol_0)
   Genes: Lelliottia_amnigena_S31_bc31__testmultiplegenomes.RAST.CDS.4353 or Lelliottia_amnigena_S31_bc31__testmultiplegenomes.RAST.CDS.4352 or Lelliottia_amnigena_S31_bc31__testmultiplegenomes.RAST.CDS.4351

12. (3R)-3-Hydroxybutanoyl-[acyl-carrier protein]:NADP+ oxidoreductase (rxn05339_c0), EC 1.1.1.100, 2.3.1.85, 2.3.1.86
   NADP + (R)-3-Hydroxybutanoyl-[acyl-carrier protein] <=> NADPH + Acetoacetyl-ACP  (cytosol_0)
   Genes: Lelliottia_amnigena_S31_bc31__testmultiplegenomes.RAST.CDS.4346

13. Decanoyl acyl carrier protein malonyl acyl carrier protein C acyltransferase decarboxylating (rxn05348_c0), EC 2.3.1.179, 2.3.1.180, 2.3.1.41
   Decanoyl-ACP + Malonyl-acyl-carrierprotein- => CO2 + 3-oxododecanoyl-acp + ACP  (cytosol_0)
   Genes: Lelliottia_amnigena_S31_bc31__testmultiplegenomes.RAST.CDS.6930 or Lelliottia_amnigena_S31_bc31__testmultiplegenomes.RAST.CDS.6929

14. (3R)-3-Hydroxydodecanoyl-[acyl-carrier-protein]:NADP+ oxidoreductase (rxn05340_c0), EC 1.1.1.100, 2.3.1.85, 2.3.1.86
   NADP + D-3-Hydroxydodecanoyl-[acp] <=> NADPH + 3-oxododecanoyl-acp  (cytosol_0)
   Genes: Lelliottia_amnigena_S31_bc31__testmultiplegenomes.RAST.CDS.4346

15. dodecanoyl acyl carrier protein malonyl acyl carrier protein C acyltransferase decarboxylating (rxn05345_c0), EC 2.3.1.179, 2.3.1.180, 2.3.1.41
   Dodecanoyl-ACP + Malonyl-acyl-carrierprotein- => CO2 + 3-oxotetradecanoyl-acp + ACP  (cytosol_0)
   Genes: Lelliottia_amnigena_S31_bc31__testmultiplegenomes.RAST.CDS.6929 or Lelliottia_amnigena_S31_bc31__testmultiplegenomes.RAST.CDS.6930

16. 3R 3 Hydroxytetradecanoyl acyl carrier protein NADP plus oxidoreductase (rxn05342_c0), EC 1.1.1.100, 2.3.1.85, 2.3.1.86
   NADP + HMA <=> NADPH + 3-oxotetradecanoyl-acp  (cytosol_0)
   Genes: Lelliottia_amnigena_S31_bc31__testmultiplegenomes.RAST.CDS.4346

17. Acyl acyl carrier protein malonyl acyl carrier protein C acyltransferase decarboxylating (rxn05347_c0), EC 2.3.1.179, 2.3.1.180, 2.3.1.41
   Malonyl-acyl-carrierprotein- + Acetyl-ACP => CO2 + Acetoacetyl-ACP + ACP  (cytosol_0)
   Genes: Lelliottia_amnigena_S31_bc31__testmultiplegenomes.RAST.CDS.6930 or Lelliottia_amnigena_S31_bc31__testmultiplegenomes.RAST.CDS.6929

18. Tetradecanoyl acyl carrier protein malonyl acyl carrier protein C acyltransferase decarboxylating (rxn05344_c0), EC 2.3.1.179, 2.3.1.180, 2.3.1.41
   Myristoyl-ACP + Malonyl-acyl-carrierprotein- => CO2 + 3-oxohexadecanoyl-acp + ACP  (cytosol_0)
   Genes: Lelliottia_amnigena_S31_bc31__testmultiplegenomes.RAST.CDS.6929 or Lelliottia_amnigena_S31_bc31__testmultiplegenomes.RAST.CDS.6930

19. (3R)-3-Hydroxypalmitoyl-[acyl-carrier-protein]:NADP+ oxidoreductase (rxn05336_c0), EC 1.1.1.100, 2.3.1.85, 2.3.1.86
   NADP + R-3-hydroxypalmitoyl-acyl-carrierprotein- <=> NADPH + 3-oxohexadecanoyl-acp  (cytosol_0)
   Genes: Lelliottia_amnigena_S31_bc31__testmultiplegenomes.RAST.CDS.4346

20. (3R)-3-Hydroxybutanoyl-[acyl-carrier-protein] hydro-lyase (rxn05329_c0), EC 4.2.1.58
   (R)-3-Hydroxybutanoyl-[acyl-carrier protein] <=> H2O + But-2-enoyl-[acyl-carrier protein]  (cytosol_0)
   Genes: Lelliottia_amnigena_S31_bc31__testmultiplegenomes.RAST.CDS.831 or Lelliottia_amnigena_S31_bc31__testmultiplegenomes.RAST.CDS.5730

21. Butyryl acyl carrier protein malonyl CoA C acyltransferasedecarboxylating oxoacyl and enoyl reducing (rxn05322_c0), EC 1.3.1.9, 2.3.1.86
   NADH + 2 H+ + But-2-enoyl-[acyl-carrier protein] => NAD + Butyryl-ACP  (cytosol_0)
   Genes: Lelliottia_amnigena_S31_bc31__testmultiplegenomes.RAST.CDS.4570 or Lelliottia_amnigena_S31_bc31__testmultiplegenomes.RAST.CDS.4569

22. (3R)-3-Hydroxypalmitoyl-[acyl-carrier-protein] hydro-lyase (rxn05335_c0), EC 2.3.1.85, 2.3.1.86, 4.2.1.59
   HMA <=> H2O + (2E)-Tetradecenoyl-[acp]  (cytosol_0)
   Genes: Lelliottia_amnigena_S31_bc31__testmultiplegenomes.RAST.CDS.5730

23. Tetradecanoyl acyl carrier protein malonyl CoA C acyltransferasedecarboxylating oxoacyl and enoyl reducing (rxn05323_c0), EC 1.3.1.9, 2.3.1.86
   NADH + 2 H+ + (2E)-Tetradecenoyl-[acp] => NAD + Myristoyl-ACP  (cytosol_0)
   Genes: Lelliottia_amnigena_S31_bc31__testmultiplegenomes.RAST.CDS.4569 or Lelliottia_amnigena_S31_bc31__testmultiplegenomes.RAST.CDS.4570

24. (3R)-3-Hydroxybutanoyl-[acyl-carrier-protein] hydro-lyase (rxn05330_c0), EC 2.3.1.85, 2.3.1.86, 4.2.1.58
   D-3-Hydroxyhexanoyl-[acp] <=> H2O + (2E)-Hexenoyl-[acp]  (cytosol_0)
   Genes: Lelliottia_amnigena_S31_bc31__testmultiplegenomes.RAST.CDS.831 or Lelliottia_amnigena_S31_bc31__testmultiplegenomes.RAST.CDS.5730

25. Hexanoyl acyl carrier protein malonyl CoA C acyltransferasedecarboxylating oxoacyl and enoyl reducing (rxn05326_c0), EC 1.3.1.9, 2.3.1.86
   NADH + H+ + (2E)-Hexenoyl-[acp] => NAD + Hexanoyl-ACP  (cytosol_0)
   Genes: Lelliottia_amnigena_S31_bc31__testmultiplegenomes.RAST.CDS.4569 or Lelliottia_amnigena_S31_bc31__testmultiplegenomes.RAST.CDS.4570

26. Palmitate:CoA ligase (AMP-forming) (rxn00947_c0), EC 6.2.1.3
   ATP + CoA + Palmitate => PPi + AMP + H+ + Palmitoyl-CoA  (cytosol_0)
   Genes: Lelliottia_amnigena_S31_bc31__testmultiplegenomes.RAST.CDS.5435 or Lelliottia_amnigena_S31_bc31__testmultiplegenomes.RAST.CDS.7868 or Lelliottia_amnigena_S31_bc31__testmultiplegenomes.RAST.CDS.7867

27. (3R)-3-Hydroxybutanoyl-[acyl-carrier-protein] hydro-lyase (rxn05331_c0), EC 2.3.1.85, 2.3.1.86, 4.2.1.58
   D-3-Hydroxydodecanoyl-[acp] <=> H2O + (2E)-Dodecenoyl-[acp]  (cytosol_0)
   Genes: Lelliottia_amnigena_S31_bc31__testmultiplegenomes.RAST.CDS.831 or Lelliottia_amnigena_S31_bc31__testmultiplegenomes.RAST.CDS.5730

28. Dodecanoyl acyl carrier protein malonyl CoA C acyltransferasedecarboxylating oxoacyl and enoyl reducing (rxn05324_c0), EC 1.3.1.9, 2.3.1.86
   NADH + 2 H+ + (2E)-Dodecenoyl-[acp] => NAD + Dodecanoyl-ACP  (cytosol_0)
   Genes: Lelliottia_amnigena_S31_bc31__testmultiplegenomes.RAST.CDS.4569 or Lelliottia_amnigena_S31_bc31__testmultiplegenomes.RAST.CDS.4570

29. Acetyl-CoA:carbon-dioxide ligase (ADP-forming) (rxn00533_c0), EC 6.4.1.2
   ATP + Acetyl-CoA + H2CO3 => ADP + Phosphate + H+ + Malonyl-CoA  (cytosol_0)
   Genes: (Lelliottia_amnigena_S31_bc31__testmultiplegenomes.RAST.CDS.824 or Lelliottia_amnigena_S31_bc31__testmultiplegenomes.RAST.CDS.825 or Lelliottia_amnigena_S31_bc31__testmultiplegenomes.RAST.CDS.823) or Lelliottia_amnigena_S31_bc31__testmultiplegenomes.RAST.CDS.6941

30. (3R)-3-Hydroxypalmitoyl-[acyl-carrier-protein] hydro-lyase (rxn05332_c0), EC 2.3.1.85, 2.3.1.86, 4.2.1.61
   R-3-hydroxypalmitoyl-acyl-carrierprotein- <=> H2O + (2E)-Hexadecenoyl-[acp]  (cytosol_0)
   Genes: Lelliottia_amnigena_S31_bc31__testmultiplegenomes.RAST.CDS.831 or Lelliottia_amnigena_S31_bc31__testmultiplegenomes.RAST.CDS.5730

31. Hexadecanoyl acyl carrier protein malonyl CoA C acyltransferasedecarboxylating oxoacyl and enoyl reducing (rxn05328_c0), EC 1.3.1.9, 2.3.1.86
   NADH + H+ + (2E)-Hexadecenoyl-[acp] => NAD + hexadecanoyl-acp  (cytosol_0)
   Genes: Lelliottia_amnigena_S31_bc31__testmultiplegenomes.RAST.CDS.4569 or Lelliottia_amnigena_S31_bc31__testmultiplegenomes.RAST.CDS.4570

32. (3R)-3-Hydroxybutanoyl-[acyl-carrier-protein] hydro-lyase (rxn05333_c0), EC 2.3.1.85, 2.3.1.86, 4.2.1.58
   (R)-3-Hydroxydecanoyl-[acyl-carrier protein] <=> H2O + H+ + (2E)-Decenoyl-[acp]  (cytosol_0)
   Genes: Lelliottia_amnigena_S31_bc31__testmultiplegenomes.RAST.CDS.5730

33. Decanoyl acyl carrier protein malonyl CoA C acyltransferasedecarboxylating oxoacyl and enoyl reducing (rxn05327_c0), EC 1.3.1.9, 2.3.1.86
   NADH + 2 H+ + (2E)-Decenoyl-[acp] => NAD + Decanoyl-ACP  (cytosol_0)
   Genes: Lelliottia_amnigena_S31_bc31__testmultiplegenomes.RAST.CDS.4570 or Lelliottia_amnigena_S31_bc31__testmultiplegenomes.RAST.CDS.4569

34. decenoyl-[acyl-carrier-protein] delta2-trans-delta3-cis-isomerase (rxn07455_c0), EC 5.3.3.14
   (2E)-Decenoyl-[acp] <=> cis-3-Decenoyl-[acyl-carrier protein]  (cytosol_0)
   Genes: Lelliottia_amnigena_S31_bc31__testmultiplegenomes.RAST.CDS.5730 or Lelliottia_amnigena_S31_bc31__testmultiplegenomes.RAST.CDS.5730

Genes: Lelliottia_amnigena_S31_bc31__testmultiplegenomes.RAST.CDS.831, Lelliottia_amnigena_S31_bc31__testmultiplegenomes.RAST.CDS.5730, Lelliottia_amnigena_S31_bc31__testmultiplegenomes.RAST.CDS.6929, Lelliottia_amnigena_S31_bc31__testmultiplegenomes.RAST.CDS.6930, Lelliottia_amnigena_S31_bc31__testmultiplegenomes.RAST.CDS.4569, Lelliottia_amnigena_S31_bc31__testmultiplegenomes.RAST.CDS.4570, Lelliottia_amnigena_S31_bc31__testmultiplegenomes.RAST.CDS.4353, Lelliottia_amnigena_S31_bc31__testmultiplegenomes.RAST.CDS.4352, Lelliottia_amnigena_S31_bc31__testmultiplegenomes.RAST.CDS.4351, Lelliottia_amnigena_S31_bc31__testmultiplegenomes.RAST.CDS.4348, Lelliottia_amnigena_S31_bc31__testmultiplegenomes.RAST.CDS.4350, Lelliottia_amnigena_S31_bc31__testmultiplegenomes.RAST.CDS.4349, Lelliottia_amnigena_S31_bc31__testmultiplegenomes.RAST.CDS.4347, Lelliottia_amnigena_S31_bc31__testmultiplegenomes.RAST.CDS.2848, Lelliottia_amnigena_S31_bc31__testmultiplegenomes.RAST.CDS.4346, Lelliottia_amnigena_S31_bc31__testmultiplegenomes.RAST.CDS.5435, Lelliottia_amnigena_S31_bc31__testmultiplegenomes.RAST.CDS.7868, Lelliottia_amnigena_S31_bc31__testmultiplegenomes.RAST.CDS.7867, Lelliottia_amnigena_S31_bc31__testmultiplegenomes.RAST.CDS.824, Lelliottia_amnigena_S31_bc31__testmultiplegenomes.RAST.CDS.825, Lelliottia_amnigena_S31_bc31__testmultiplegenomes.RAST.CDS.823, Lelliottia_amnigena_S31_bc31__testmultiplegenomes.RAST.CDS.6941